Pathway: Chloroalkane and chloroalkene degradation - Yersinia enterocolitica FORC_002
KEGG pathway yef00625
Organism: Yersinia enterocolitica FORC_002 (Prokaryotes > Bacteria > Enterobacteria > Yersinia)
The steps and any description are KEGG's general ones. This genome's genes are matched to them by orthology.
Class: Metabolism > Xenobiotics biodegradation and metabolism

Reactions
  trans-3-Chloro-2-propene-1-ol => trans-3-Chloroallyl aldehyde. trans-3-Chloro-2-propene-1-ol + NAD+ <=> trans-3-Chloroallyl aldehyde + NADH + H+ (R05233, EC 1.1.1.1). Catalysed by S-(hydroxymethyl)glutathione dehydrogenase / alcohol dehydrogenase: FORC2_2801; acetaldehyde dehydrogenase / alcohol dehydrogenase: FORC2_1937.
  cis-3-Chloro-2-propene-1-ol => cis-3-Chloroallyl aldehyde. cis-3-Chloro-2-propene-1-ol + NAD+ <=> cis-3-Chloroallyl aldehyde + NADH + H+ (R05234, EC 1.1.1.1). Catalysed by S-(hydroxymethyl)glutathione dehydrogenase / alcohol dehydrogenase: FORC2_2801; acetaldehyde dehydrogenase / alcohol dehydrogenase: FORC2_1937.
